# Glyoxylate and dicarboxylate metabolism - Streptomyces xiamenensis
KEGG pathway sxi00630
Organism: Streptomyces xiamenensis (Prokaryotes > Bacteria > Actinomycetota > Streptomyces)
Derived from the reference map by orthology, which does not show that the pathway is active here.
Class: Metabolism > Carbohydrate metabolism

Glyoxylate cycle (module M00012, complete in this genome)
Step 1: Acetyl-CoA + Oxaloacetate <=> Citrate. Citrate + CoA <=> Acetyl-CoA + H2O + Oxaloacetate (R00351, EC 2.3.3.1). Catalysed by citrate synthase: SXIM_49770, SXIM_17400.
Step 2: Citrate <=> cis-Aconitate. Citrate <=> cis-Aconitate + H2O (R01325, EC 4.2.1.3). Catalysed by aconitate hydratase: SXIM_46390.
Step 3: cis-Aconitate <=> Isocitrate. Isocitrate <=> cis-Aconitate + H2O (R01900, EC 4.2.1.3). Catalysed by aconitate hydratase: SXIM_46390.
Step 4: Isocitrate => Glyoxylate. Isocitrate <=> Succinate + Glyoxylate (R00479, EC 4.1.3.1). Catalysed by isocitrate/methylisocitrate lyase: SXIM_51230.
Step 5: Acetyl-CoA + Glyoxylate <=> (S)-Malate. (S)-Malate + CoA <=> Acetyl-CoA + H2O + Glyoxylate (R00472, EC 2.3.3.9). Catalysed by malate synthase: SXIM_47170.
Step 6: (S)-Malate <=> Oxaloacetate. (S)-Malate + NAD+ <=> Oxaloacetate + NADH + H+ (R00342, EC 1.1.1.37). Catalysed by malate dehydrogenase: SXIM_34080.

Propanoyl-CoA metabolism, propanoyl-CoA => succinyl-CoA (module M00741, partly present)
Step 1: Propanoyl-CoA => (S)-Methylmalonyl-CoA. ATP + Propanoyl-CoA + HCO3- <=> ADP + Orthophosphate + (S)-Methylmalonyl-CoA (R01859, EC 6.4.1.3). Catalysed by acetyl-CoA/propionyl-CoA/long-chain acyl-CoA carboxylase, biotin carboxylase, biotin carboxyl carrier protein: SXIM_35230; propionyl-CoA/long-chain acyl-CoA carboxylase carboxyl transferase subunit: SXIM_35300; acyl-CoA carboxylase epsilon subunit: SXIM_35290.
Step 2: (S)-Methylmalonyl-CoA => (R)-Methylmalonyl-CoA. (R)-Methylmalonyl-CoA <=> (S)-Methylmalonyl-CoA (R02765, EC 5.1.99.1). Catalysed by methylmalonyl-CoA/ethylmalonyl-CoA epimerase: SXIM_41840.
Step 3: (R)-Methylmalonyl-CoA <=> Succinyl-CoA (R00833, EC 5.4.99.2). Catalysed by methylmalonyl-CoA mutase, N-terminal domain: SXIM_34520.

Further reactions
- Acetyl-CoA => Acetoacetyl-CoA. 2 Acetyl-CoA <=> CoA + Acetoacetyl-CoA (R00238, EC 2.3.1.9). Catalysed by acetyl-CoA C-acetyltransferase: SXIM_41850, SXIM_18670.
- (2S)-Ethylmalonyl-CoA <=> (2R)-Ethylmalonyl-CoA (R09979, EC 5.1.99.1). Catalysed by methylmalonyl-CoA/ethylmalonyl-CoA epimerase: SXIM_41840.
- 2-Phosphoglycolate => Glycolate. 2-Phosphoglycolate + H2O <=> Glycolate + Orthophosphate (R01334, EC 3.1.3.18). Catalysed by phosphoglycolate phosphatase: SXIM_32050.
- Glycolate + Oxygen <=> Glyoxylate + Hydrogen peroxide (R00475, EC 1.1.3.15). Catalysed by glycolate dehydrogenase FAD-linked subunit: SXIM_34200.
- Hydrogen peroxide => Oxygen. 2 Hydrogen peroxide <=> Oxygen + 2 H2O (R00009, EC 1.11.1.6). Catalysed by catalase: SXIM_38250, SXIM_36450.
- Glycine => L-Serine. 5,10-Methylenetetrahydrofolate + Glycine + H2O <=> Tetrahydrofolate + L-Serine (R00945, EC 2.1.2.1). Catalysed by glycine hydroxymethyltransferase: SXIM_50170, SXIM_42970.
- Glycine => Ammonia. Glycine + Tetrahydrofolate + NAD+ <=> 5,10-Methylenetetrahydrofolate + Ammonia + CO2 + NADH + H+ (R01221, EC 1.4.1.27). Catalysed by glycine cleavage system P protein (glycine dehydrogenase): SXIM_02900; dihydrolipoyl dehydrogenase: SXIM_23270, SXIM_11060; glycine cleavage system T protein (aminomethyltransferase): SXIM_42990; glycine cleavage system H protein: SXIM_42980.
- Glycolate => Glyoxylate. Glycolate + Acceptor <=> Glyoxylate + Reduced acceptor (R00476, EC 1.1.99.14). Catalysed by glycolate dehydrogenase FAD-linked subunit: SXIM_34200.
- L-Glutamate => L-Glutamine. ATP + L-Glutamate + Ammonia <=> ADP + Orthophosphate + L-Glutamine (R00253, EC 6.3.1.2). Catalysed by glutamine synthetase: SXIM_04560, SXIM_11290, SXIM_11340, SXIM_11480, SXIM_36110.
- D-Glycerate => 2-Phospho-D-glycerate. D-Glycerate + ATP <=> 2-Phospho-D-glycerate + ADP (R08572, EC 2.7.1.165). Catalysed by glycerate 2-kinase: SXIM_47350.
- Acetate => Acetyl-CoA. ATP + Acetate + CoA <=> AMP + Diphosphate + Acetyl-CoA (R00235, EC 6.2.1.1). Catalysed by acetyl-CoA synthetase: SXIM_24520.
- 4-Hydroxy-2-oxoglutarate <=> Pyruvate + Glyoxylate (R00470, EC 4.1.3.42). Catalysed by 2-dehydro-3-deoxyphosphogluconate aldolase / (4S)-4-hydroxy-2-oxoglutarate aldolase: SXIM_06970, SXIM_53400, SXIM_53670.
- N-Formylderivatives => Formate. 10-Formyltetrahydrofolate + H2O <=> Formate + Tetrahydrofolate (R00944, EC 3.5.1.10). Catalysed by formyltetrahydrofolate deformylase: SXIM_32910.

Modules complete in this genome
- Glyoxylate cycle (M00012)
- Glycine cleavage system (M00621)
